Taurine and hypotaurine metabolism - Paraclostridium sordellii
KEGG pathway psor00430
Organism: Paraclostridium sordellii (Prokaryotes > Bacteria > Clostridia > Paraclostridium)
Genes are placed on KEGG's reference pathway by orthology. The organism may not use every step.
Only part of this genome's gene assignments is listed here.
Class: Metabolism > Metabolism of other amino acids

Phosphate acetyltransferase-acetate kinase pathway, acetyl-CoA => acetate (module M00579, complete in this genome):
1) Acetyl-CoA <=> Acetyl phosphate. Acetyl-CoA + Orthophosphate <=> CoA + Acetyl phosphate (R00230, EC 2.3.1.8). Catalysed by putative phosphotransacetylase: RSJ16_15095.
2) Acetyl phosphate <=> Acetate. ATP + Acetate <=> ADP + Acetyl phosphate (R00315, EC 2.7.2.1). Catalysed by acetate kinase: RSJ16_14655.

Further reactions:
* L-Cysteate => Taurine. L-Cysteate <=> Taurine + CO2 (R01682, EC 4.1.1.15). Catalysed by glutamate decarboxylase: RSJ16_02445, RSJ16_02455, RSJ16_02465.
* L-Glutamate => 2-Oxoglutarate. L-Glutamate + NAD+ + H2O <=> 2-Oxoglutarate + Ammonia + NADH + H+ (R00243, EC 1.4.1.2). Catalysed by glutamate dehydrogenase: RSJ16_16715.
* 3-Sulfino-L-alanine => Hypotaurine. 3-Sulfino-L-alanine <=> Hypotaurine + CO2 (R02466, EC 4.1.1.15). Catalysed by glutamate decarboxylase: RSJ16_02445, RSJ16_02455, RSJ16_02465.

Modules complete in this genome:
* Phosphate acetyltransferase-acetate kinase pathway, acetyl-CoA => acetate (M00579)
